Fatty acid beta-oxidation in Nocardioides luteus

Class: Lipid metabolism. Proteins placed by automatic annotation (unreviewed entries).

Member: 3-hydroxyacyl-CoA dehydrogenase (EC 1.1.1.35). Genes: UG56_012295 (A0A1J4N4L3), UG56_000770 (A0A1J4NB56)
  a (3S)-3-hydroxyacyl-CoA + NAD(+) = a 3-oxoacyl-CoA + NADH + H(+) [RHEA:22432]
